beta-Lactam resistance - Borreliella valaisiana
KEGG pathway bvt01501
Organism: Borreliella valaisiana (Prokaryotes > Bacteria > Spirochaetota > Borreliella)
Derived from the reference map by orthology, which does not show that the pathway is active here.
Class: Human Diseases > Drug resistance: antimicrobial

The beta-lactam antibiotics are the most widely used group of antibiotics, which exert their effect by interfering with the structural crosslinking of peptidoglycans in bacterial cell walls. Over the past decades, a rapid increase in the number of beta-lactam-resistant clinical isolates is observed. Bacterial resistance to beta-lactam antibiotics can be achieved by any of the following strategies: producing inactivating enzymes called beta-lactamases, altering the beta-lactam targets of penicillin-binding proteins (PBPs), reducing transport of beta-lactams into the periplasmic space via changes in porins, and using the mechanisms for exclusion of beta-lactams by way of efflux pumps. Resistance may result from intrinsic properties of organisms, through gene mutations, and through plasmid- and transposon-specified genes.

[Interactions and regulation (reference wiring, genes placed by orthology)]
- beta-Lactam antibiotics inhibits P613_03740 [mrcA], P613_03670 [mrdA], P613_00680 [ftsI] and the complex of P613_00700 [acrB] + P613_00705 [acrA] + P613_00710 [tolC].
- beta-Lactam antibiotics indirectly activates P613_01660 [oppA] group (P613_01660 [oppA], P613_01665 [oppA], P613_01670 [oppA], P613_04510 [oppA], P613_04720 [oppA], P613_01675 [oppB], P613_01680 [oppC], P613_01685 [oppD], P613_01690 [oppF]).
- P613_01660 [oppA] group indirectly activates P613_00010 [nagZ]/P613_03160 [nagZ].

[Genes]
- P613_00010: beta-N-acetylhexosaminidase [K01207; EC 3.2.1.52]
- P613_03160: beta-glucosidase [K01207; EC 3.2.1.52]
- P613_01660: ABC transporter substrate-binding protein [K15580]
- P613_01665: ABC transporter substrate-binding protein [K15580]
- P613_01670: ABC transporter substrate-binding protein [K15580]
- P613_04510: ABC transporter substrate-binding protein [K15580]
- P613_04720: ABC transporter substrate-binding protein [K15580]
- P613_01675: ABC transporter [K15581]
- P613_01680: peptide ABC transporter permease [K15582]
- P613_01685: peptide ABC transporter ATPase [K15583]
- P613_01690: peptide ABC transporter ATPase [K10823]
- P613_00705: membrane protein [K03585]
- P613_00700: acriflavin resistance protein [K18138]
- P613_00710: transporter [K12340]
- P613_03740: penicillin-binding protein [K05366; EC 2.4.99.28, 3.4.16.4]
- P613_03670: penicillin-binding protein [K05515; EC 3.4.16.4]
- P613_00680: penicillin-binding protein [K03587; EC 3.4.16.4]

[Related pathways]
- Peptidoglycan biosynthesis
